Pathway: Alanine, aspartate and glutamate metabolism - Halocella sp. SP3-1
KEGG pathway hals00250
Organism: Halocella sp. SP3-1 (Prokaryotes > Bacteria > Clostridia > Halocella)
Derived from the reference map by orthology, which does not show that the pathway is active here.
Class: Metabolism > Amino acid metabolism

Reactions
L-Glutamate <=> Ammonia + 2-Oxoglutarate. L-Glutamate + NAD+ + H2O <=> 2-Oxoglutarate + Ammonia + NADH + H+ (R00243, EC 1.4.1.2). Catalysed by glutamate dehydrogenase: D7D81_11725.
L-Glutamate <=> Ammonia + 2-Oxoglutarate. L-Glutamate + NADP+ + H2O <=> 2-Oxoglutarate + Ammonia + NADPH + H+ (R00248, EC 1.4.1.13, 1.4.1.4). Catalysed by glutamate dehydrogenase (NADP+): D7D81_05435; glutamate synthase (NADPH) large chain: D7D81_06835; glutamate synthase (NADPH) small chain: D7D81_06840, gltA (D7D81_08590), gltA (D7D81_14210).
L-Glutamine + 2-Oxoglutarate => L-Glutamate. 2 L-Glutamate + NADP+ <=> L-Glutamine + 2-Oxoglutarate + NADPH + H+ (R00114, EC 1.4.1.13). Catalysed by glutamate synthase (NADPH) large chain: D7D81_06835; glutamate synthase (NADPH) small chain: D7D81_06840, gltA.
L-Glutamate => L-Glutamine. ATP + L-Glutamate + Ammonia <=> ADP + Orthophosphate + L-Glutamine (R00253, EC 6.3.1.2). Catalysed by glutamine synthetase: glnA (D7D81_00555), glnA (D7D81_17225).
L-Glutamine => Ammonia + L-Glutamate. L-Glutamine + H2O <=> L-Glutamate + Ammonia (R00256, EC 6.3.5.5). Catalysed by carbamoyl-phosphate synthase large subunit: D7D81_05155, D7D81_10460, D7D81_14920; carbamoyl-phosphate synthase small subunit: D7D81_10455, D7D81_14915.
L-Glutamine => Carbamoyl phosphate. 2 ATP + L-Glutamine + HCO3- + H2O <=> 2 ADP + Orthophosphate + L-Glutamate + Carbamoyl phosphate (R00575, EC 6.3.5.5). Catalysed by carbamoyl-phosphate synthase large subunit: D7D81_05155, D7D81_10460, D7D81_14920; carbamoyl-phosphate synthase small subunit: D7D81_10455, D7D81_14915.
L-Glutamine => D-Glucosamine 6-phosphate. L-Glutamine + D-Fructose 6-phosphate <=> L-Glutamate + D-Glucosamine 6-phosphate (R00768, EC 2.6.1.16). Catalysed by glutamine---fructose-6-phosphate transaminase (isomerizing): glmS (D7D81_18960).
L-Glutamine => 5-Phosphoribosylamine. 5-Phosphoribosylamine + Diphosphate + L-Glutamate <=> L-Glutamine + 5-Phospho-alpha-D-ribose 1-diphosphate + H2O (R01072, EC 2.4.2.14). Catalysed by amidophosphoribosyltransferase: D7D81_13820.
L-Alanine <=> Pyruvate. L-Alanine + 2-Oxoglutarate <=> Pyruvate + L-Glutamate (R00258, EC 2.6.1.2). Catalysed by alanine-synthesizing transaminase: D7D81_06570.
Pyruvate => L-Alanine. L-Alanine + NAD+ + H2O <=> Pyruvate + Ammonia + NADH + H+ (R00396, EC 1.4.1.1). Catalysed by alanine dehydrogenase: ald (D7D81_06430).
L-Aspartate <=> Oxaloacetate. L-Aspartate + 2-Oxoglutarate <=> Oxaloacetate + L-Glutamate (R00355, EC 2.6.1.1). Catalysed by aspartate aminotransferase: D7D81_11730.
L-Asparagine => L-Aspartate. L-Asparagine + H2O <=> L-Aspartate + Ammonia (R00485, EC 3.5.1.1). Catalysed by L-asparaginase: D7D81_11750.
L-Aspartate <=> L-Asparagine. ATP + L-Aspartate + L-Glutamine + H2O <=> AMP + Diphosphate + L-Asparagine + L-Glutamate (R00578, EC 6.3.5.4). Catalysed by asparagine synthase (glutamine-hydrolysing): asnB (D7D81_02035), asnB (D7D81_11705).
L-Aspartate => N6-(1,2-Dicarboxyethyl)-AMP. GTP + IMP + L-Aspartate <=> GDP + Orthophosphate + N6-(1,2-Dicarboxyethyl)-AMP (R01135, EC 6.3.4.4). Catalysed by adenylosuccinate synthase: D7D81_02375.
N6-(1,2-Dicarboxyethyl)-AMP => Fumarate. N6-(1,2-Dicarboxyethyl)-AMP <=> Fumarate + AMP (R01083, EC 4.3.2.2). Catalysed by adenylosuccinate lyase: D7D81_02380, D7D81_13830.
L-Aspartate => N-Carbamoyl-L-aspartate. Carbamoyl phosphate + L-Aspartate <=> Orthophosphate + N-Carbamoyl-L-aspartate (R01397, EC 2.1.3.2). Catalysed by aspartate carbamoyltransferase catalytic subunit: D7D81_13350.
L-Aspartate => N-(L-Arginino)succinate. ATP + L-Citrulline + L-Aspartate <=> AMP + Diphosphate + N-(L-Arginino)succinate (R01954, EC 6.3.4.5). Catalysed by argininosuccinate synthase: D7D81_13520.
N-(L-Arginino)succinate => Fumarate. N-(L-Arginino)succinate <=> Fumarate + L-Arginine (R01086, EC 4.3.2.1). Catalysed by argininosuccinate lyase: argH (D7D81_13510).
